# Aqcoe3G037800 targets

Organism: Aquilegia coerulea
Source: PlantRegMap
Method: promoter scan with the factor's binding motif, no further support

Genes with the motif in their promoter (374):
Aqcoe2G052900 Aqcoe6G125900 Aqcoe2G346600 Aqcoe7G222000 Aqcoe3G089700 Aqcoe1G015300 Aqcoe4G090700 Aqcoe2G041000 Aqcoe1G398900 Aqcoe5G164100 Aqcoe6G153900 Aqcoe5G264100 Aqcoe1G222300 Aqcoe1G210700 Aqcoe3G145400 Aqcoe4G102200 Aqcoe2G108800 Aqcoe1G166100 Aqcoe1G235500 Aqcoe7G289300 Aqcoe2G276800 Aqcoe1G278400 Aqcoe7G361600 Aqcoe6G254600 Aqcoe6G234800
Aqcoe1G011100 Aqcoe1G080200 Aqcoe7G111600 Aqcoe4G221300 Aqcoe3G307300 Aqcoe4G215000 Aqcoe7G077700 Aqcoe5G330800 Aqcoe3G088600 Aqcoe1G456800 Aqcoe3G149800 Aqcoe2G152300 Aqcoe1G444000 Aqcoe2G338200 Aqcoe1G250400 Aqcoe6G129800 Aqcoe7G055000 Aqcoe5G142400 Aqcoe5G316900 Aqcoe4G269700 Aqcoe7G213700 Aqcoe7G375300 Aqcoe4G253300 Aqcoe5G242600 Aqcoe5G216500
Aqcoe4G253800 Aqcoe1G488200 Aqcoe5G314100 Aqcoe7G211500 Aqcoe7G284100 Aqcoe3G129100 Aqcoe2G270300 Aqcoe2G210700 Aqcoe1G334500 Aqcoe1G430400 Aqcoe2G003100 Aqcoe4G076900 Aqcoe4G214100 Aqcoe1G275300 Aqcoe2G005200 Aqcoe4G218500 Aqcoe3G370500 Aqcoe1G306300 Aqcoe5G079500 Aqcoe6G104500 Aqcoe6G028300 Aqcoe3G091500 Aqcoe7G288500 Aqcoe7G139100 Aqcoe7G248700
Aqcoe3G007800 Aqcoe7G324100 Aqcoe2G175900 Aqcoe4G258700 Aqcoe1G341100 Aqcoe4G264300 Aqcoe1G230700 Aqcoe2G021800 Aqcoe7G397400 Aqcoe4G005700 Aqcoe2G091800 Aqcoe6G024700 Aqcoe7G149200 Aqcoe7G189200 Aqcoe3G383900 Aqcoe3G179800 Aqcoe5G326300 Aqcoe7G321700 Aqcoe1G120200 Aqcoe3G384000 Aqcoe4G148600 Aqcoe3G097800 Aqcoe1G302400 Aqcoe2G109000 Aqcoe2G389800
Aqcoe2G005300 Aqcoe3G078000 Aqcoe7G401500 Aqcoe5G168300 Aqcoe4G134000 Aqcoe6G218300 Aqcoe6G150900 Aqcoe3G370400 Aqcoe3G427400 Aqcoe7G300800 Aqcoe2G034700 Aqcoe1G089500 Aqcoe4G241900 Aqcoe1G186500 Aqcoe1G339400 Aqcoe7G258100 Aqcoe1G244300 Aqcoe1G230800 Aqcoe2G043300 Aqcoe5G212700 Aqcoe6G269800 Aqcoe6G272200 Aqcoe2G280400 Aqcoe3G159300 Aqcoe6G086000
Aqcoe2G093600 Aqcoe6G023300 Aqcoe4G144800 Aqcoe3G131300 Aqcoe6G278300 Aqcoe6G218700 Aqcoe5G350300 Aqcoe3G294700 Aqcoe1G400500 Aqcoe5G380400 Aqcoe6G085900 Aqcoe3G176700 Aqcoe4G067800 Aqcoe5G395900 Aqcoe3G214900 Aqcoe5G040800 Aqcoe7G178700 Aqcoe7G332900 Aqcoe4G200200 Aqcoe3G178400 Aqcoe2G166800 Aqcoe5G356600 Aqcoe2G082500 Aqcoe6G192900 Aqcoe3G327300
Aqcoe3G119900 Aqcoe1G195200 Aqcoe1G341000 Aqcoe2G093100 Aqcoe6G117200 Aqcoe3G022300 Aqcoe7G113500 Aqcoe6G196300 Aqcoe5G111600 Aqcoe0009s0010 Aqcoe4G061200 Aqcoe5G314400 Aqcoe2G099700 Aqcoe6G156700 Aqcoe2G033200 Aqcoe4G006300 Aqcoe5G217700 Aqcoe3G288600 Aqcoe7G089200 Aqcoe2G073100 Aqcoe6G103000 Aqcoe1G327500 Aqcoe7G011800 Aqcoe0870s0001 Aqcoe6G195500
Aqcoe3G104200 Aqcoe5G191000 Aqcoe6G080500 Aqcoe6G087600 Aqcoe6G220700 Aqcoe2G271900 Aqcoe1G400600 Aqcoe7G023100 Aqcoe3G394500 Aqcoe2G348400 Aqcoe1G490500 Aqcoe1G456900 Aqcoe5G379200 Aqcoe1G014000 Aqcoe7G204100 Aqcoe5G164900 Aqcoe2G207300 Aqcoe3G051600 Aqcoe3G373800 Aqcoe0021s0002 Aqcoe3G031200 Aqcoe7G030400 Aqcoe1G010600 Aqcoe5G199400 Aqcoe5G161200
Aqcoe3G219400 Aqcoe6G283800 Aqcoe6G215700 Aqcoe2G093700 Aqcoe3G087800 Aqcoe0158s0001 Aqcoe3G197400 Aqcoe4G209000 Aqcoe7G045100 Aqcoe4G313800 Aqcoe4G262600 Aqcoe5G154400 Aqcoe5G175200 Aqcoe6G025700 Aqcoe4G048400 Aqcoe7G066400 Aqcoe5G174000 Aqcoe1G257200 Aqcoe2G383000 Aqcoe3G128600 Aqcoe3G262300 Aqcoe7G376200 Aqcoe5G354100 Aqcoe2G274300 Aqcoe4G198500
Aqcoe5G027200 Aqcoe0139s0004 Aqcoe7G139800 Aqcoe1G341200 Aqcoe2G242000 Aqcoe2G386800 Aqcoe3G035400 Aqcoe3G168500 Aqcoe2G169900 Aqcoe1G386900 Aqcoe6G172300 Aqcoe3G105600 Aqcoe1G078000 Aqcoe5G051400 Aqcoe1G250700 Aqcoe2G186100 Aqcoe7G350700 Aqcoe1G058100 Aqcoe1G131400 Aqcoe7G432500 Aqcoe5G264000 Aqcoe6G118000 Aqcoe3G103000 Aqcoe2G157200 Aqcoe4G253600
Aqcoe6G241300 Aqcoe3G377400 Aqcoe1G471400 Aqcoe6G229900 Aqcoe7G131900 Aqcoe7G011700 Aqcoe5G056000 Aqcoe4G006200 Aqcoe6G156800 Aqcoe1G501400 Aqcoe5G188000 Aqcoe7G039600 Aqcoe7G431600 Aqcoe3G101500 Aqcoe4G313400 Aqcoe4G095300 Aqcoe1G377000 Aqcoe6G064000 Aqcoe5G004700 Aqcoe6G156000 Aqcoe4G133300 Aqcoe6G104600 Aqcoe7G242500 Aqcoe5G356300 Aqcoe4G273300
Aqcoe7G223900 Aqcoe7G190400 Aqcoe6G192300 Aqcoe7G213600 Aqcoe1G329000 Aqcoe5G137400 Aqcoe5G184800 Aqcoe4G015600 Aqcoe1G144700 Aqcoe2G418800 Aqcoe2G299700 Aqcoe7G021900 Aqcoe1G089600 Aqcoe3G355200 Aqcoe1G312100 Aqcoe5G229100 Aqcoe1G114400 Aqcoe5G330600 Aqcoe6G223100 Aqcoe4G102700 Aqcoe6G255700 Aqcoe1G430300 Aqcoe2G381900 Aqcoe1G232400 Aqcoe7G002300
Aqcoe4G050500 Aqcoe7G385500 Aqcoe7G138300 Aqcoe2G234900 Aqcoe3G296900 Aqcoe5G174600 Aqcoe2G368800 Aqcoe1G111400 Aqcoe5G380300 Aqcoe6G102100 Aqcoe5G420700 Aqcoe4G269800 Aqcoe2G058700 Aqcoe3G401800 Aqcoe5G055400 Aqcoe1G210800 Aqcoe4G048500 Aqcoe7G289400 Aqcoe2G348500 Aqcoe1G431300 Aqcoe2G252500 Aqcoe5G120900 Aqcoe3G259000 Aqcoe2G393600 Aqcoe5G211000
Aqcoe1G407400 Aqcoe3G091300 Aqcoe5G337800 Aqcoe4G270800 Aqcoe5G201200 Aqcoe4G099100 Aqcoe1G239500 Aqcoe3G025200 Aqcoe4G270900 Aqcoe2G095000 Aqcoe3G130100 Aqcoe5G079100 Aqcoe5G174700 Aqcoe6G324100 Aqcoe2G085200 Aqcoe4G278800 Aqcoe5G364500 Aqcoe4G001300 Aqcoe2G386400 Aqcoe3G214700 Aqcoe7G113900 Aqcoe4G006500 Aqcoe2G102300 Aqcoe3G139600 Aqcoe7G343200
Aqcoe0008s0003 Aqcoe5G226200 Aqcoe5G033500 Aqcoe5G029900 Aqcoe5G046300 Aqcoe2G254000 Aqcoe6G205400 Aqcoe6G009800 Aqcoe2G177000 Aqcoe6G028200 Aqcoe7G432400 Aqcoe5G021500 Aqcoe4G081000 Aqcoe5G208900 Aqcoe4G099200 Aqcoe2G026600 Aqcoe3G142100 Aqcoe7G181300 Aqcoe7G183200 Aqcoe1G323300 Aqcoe3G127800 Aqcoe5G400700 Aqcoe5G039700 Aqcoe2G362200
